Dimethylallyl diphosphate biosynthesis in Parapedobacter composti

Class: Isoprenoid biosynthesis. Proteins placed by automatic annotation (unreviewed entries).

Other members. Genes: SAMN05421747_110104 (A0A1I1IZR9)
